Organism: Citrifermentans bemidjiense Bem. Proteins placed by automatic annotation (unreviewed entries).

Sub-pathway: CoA from (R)-pantothenate
Step 3 of 5: phosphopantothenoylcysteine decarboxylase (EC 4.1.1.36); phosphopantothenate--cysteine ligase (CTP) (EC 6.3.2.5). Genes: coaBC (Gbem_1667, B5E9E3)
  N-[(R)-4-phosphopantothenoyl]-L-cysteine + H(+) = (R)-4'-phosphopantetheine + CO2 [RHEA:16793]
  (R)-4'-phosphopantothenate + L-cysteine + CTP = N-[(R)-4-phosphopantothenoyl]-L-cysteine + CMP + diphosphate + H(+) [RHEA:19397]
Step 5 of 5: dephospho-CoA kinase (EC 2.7.1.24). Genes: coaE (Gbem_0657, B5ED99)
  3'-dephospho-CoA + ATP = ADP + CoA + H(+) [RHEA:18245]

Pathway: coenzyme A biosynthesis (cofactor biosynthesis) in Citrifermentans bemidjiense Bem.
